Lysine degradation in Nematostella vectensis
Subsystem of Path2Models BMID000000140638, a genome-scale metabolic model of Nematostella vectensis. It holds 21 reactions and 40 genes.
The model assigns no subsystems; reactions are grouped by the KEGG pathway of their KEGG reaction, so a group may be only a fragment of its pathway. Arrows are two-way because the pipeline did not curate directions.

1. (S)-3-Hydroxybutanoyl-CoA hydro-lyase, EC 4.2.1.-, 4.2.1.116, 4.2.1.17, 4.2.1.55
   H2O + crotonoyl-CoA(4-) <-> (S)-3-hydroxybutanoyl-CoA(4-)  (intracellular)
   Genes: NEMVE_v1g108550 or NEMVE_v1g195800

2. (S)-3-Hydroxybutanoyl-CoA:NAD+ oxidoreductase, EC 1.1.1.157, 1.1.1.211, 1.1.1.35
   H(+) + NADH(2-) + acetoacetyl-CoA(4-) <-> (S)-3-hydroxybutanoyl-CoA(4-) + NAD(+)  (intracellular)
   Genes: NEMVE_v1g200530

3. N6-(L-1,3-Dicarboxypropyl)-L-lysine:NAD+ oxidoreductase (L-lysine-forming), EC 1.5.1.7
   H2O + L-saccharopine + NAD(+) <-> H(+) + NADH(2-) + 2-oxoglutarate + L-lysinium(1+)  (intracellular)
   Genes: NEMVE_v1g165768 or NEMVE_v1g235305

4. N6-(L-1,3-Dicarboxypropyl)-L-lysine:NADP+ oxidoreductase (L-lysine-forming), EC 1.5.1.7, 1.5.1.8
   H2O + L-saccharopine + NADP(+) <-> H(+) + 2-oxoglutarate + NADPH + L-lysinium(1+)  (intracellular)
   Genes: NEMVE_v1g235305 or NEMVE_v1g165768

5. 4-Trimethylammoniobutanoate,2-oxoglutarate:oxygen oxidoreductase (3-hydroxylating), EC 1.14.11.1
   CO(2) + succinate(2-) + carnitine <-> 2-oxoglutarate + dioxygen + 4-(trimethylammonio)butanoate  (intracellular)
   Genes: NEMVE_v1g167335 or NEMVE_v1g243354

6. 4-Trimethylammoniobutanal:NAD+ 1-oxidoreductase, EC 1.2.1.3, 1.2.1.47
   H2O + NAD(+) + 4-trimethylammoniobutanal <-> 2 H(+) + NADH(2-) + 4-(trimethylammonio)butanoate  (intracellular)
   Genes: NEMVE_v1g192075 or NEMVE_v1g154509 or NEMVE_v1g170078 or NEMVE_v1g175287 or NEMVE_v1g179476 or NEMVE_v1g235302

7. N6-(L-1,3-Dicarboxypropyl)-L-lysine:NAD+ oxidoreductase, EC 1.5.1.9
   H2O + L-saccharopine + NAD(+) <-> H(+) + NADH(2-) + allysine zwitterion + L-glutamate  (intracellular)
   Genes: NEMVE_v1g235305

8. L-2-Aminoadipate-6-semialdehyde:NAD+ 6-oxidoreductase, EC 1.2.1.-, 1.2.1.31
   H2O + allysine zwitterion + NAD(+) <-> 2 H(+) + NADH(2-) + L-2-aminoadipate  (intracellular)
   Genes: NEMVE_v1g175287

9. L-2-Aminoadipate-6-semialdehyde:NADP+ 6-oxidoreductase, EC 1.2.1.31
   H2O + allysine zwitterion + NADP(+) <-> 2 H(+) + L-2-aminoadipate + NADPH  (intracellular)
   Genes: NEMVE_v1g175287

10. Butanoyl-CoA:(acceptor) 2,3-oxidoreductase, EC 1.3.1.44, 1.3.8.1, 1.3.99.2
   H(+) + NADH(2-) + crotonoyl-CoA(4-) <-> butanoyl-CoA + NAD(+)  (intracellular)
   Genes: NEMVE_v1g179716 or NEMVE_v1g118418 or NEMVE_v1g125111 or NEMVE_v1g170851 or NEMVE_v1g235541 or NEMVE_v1g237514

11. N6-(L-1,3-Dicarboxypropyl)-L-lysine:NADP+ oxidoreductase, EC 1.5.1.10, 1.5.1.9
   H2O + L-saccharopine + NADP(+) <-> H(+) + allysine zwitterion + NADPH + L-glutamate  (intracellular)
   Genes: NEMVE_v1g235305

12. N6,N6,N6-Trimethyl-L-lysine,2-oxoglutarate:oxygen oxidoreductase (3-hydroxylating), EC 1.14.11.8
   CO(2) + succinate(2-) + 3-hydroxy-N(6),N(6),N(6)-trimethyl-L-lysine zwitterion <-> N(6),N(6),N(6)-trimethyl-L-lysine + 2-oxoglutarate + dioxygen  (intracellular)
   Genes: NEMVE_v1g122521

13. Protein lysine,2-oxoglutarate:oxygen oxidoreductase (5-hydroxylating), EC 1.14.11.4
   CO(2) + H2O + succinate(2-) + a [procollagen]-5-hydroxy-L-lysine <-> 2-oxoglutarate + dioxygen + Protein lysine  (intracellular)
   Genes: NEMVE_v1g234891

14. R03875, EC 2.1.1.43, 2.1.1.59, 2.1.1.60
   H(+) + S-adenosyl-L-homocysteine + Protein N6-methyl-L-lysine <-> S-adenosyl-L-methionine + Protein lysine  (intracellular)
   Genes: NEMVE_v1g116044 or NEMVE_v1g116282 or NEMVE_v1g137828 or NEMVE_v1g139250 or NEMVE_v1g162356 or NEMVE_v1g183768 or NEMVE_v1g194976 or NEMVE_v1g194978 or NEMVE_v1g204976 or NEMVE_v1g22303 or NEMVE_v1g53017 or NEMVE_v1g80162 or NEMVE_v1g94595

15. S-adenosyl-L-methionine:cytochrome-c-L-lysine N6-methyltransferase, EC 2.1.1.43, 2.1.1.59, 2.1.1.60
   S-adenosyl-L-homocysteine + protein N6,N6-dimethyl-L-lysine <-> S-adenosyl-L-methionine + Protein N6-methyl-L-lysine  (intracellular)
   Genes: NEMVE_v1g116044 or NEMVE_v1g116282 or NEMVE_v1g137828 or NEMVE_v1g139250 or NEMVE_v1g162356 or NEMVE_v1g183768 or NEMVE_v1g194976 or NEMVE_v1g194978 or NEMVE_v1g204976 or NEMVE_v1g22303 or NEMVE_v1g53017 or NEMVE_v1g80162 or NEMVE_v1g94595

16. S-adenosyl-L-methionine:cytochrome-c-L-lysine N6-methyltransferase, EC 2.1.1.43, 2.1.1.59, 2.1.1.60
   S-adenosyl-L-homocysteine + Protein N6,N6,N6-trimethyl-L-lysine <-> S-adenosyl-L-methionine + protein N6,N6-dimethyl-L-lysine  (intracellular)
   Genes: NEMVE_v1g116044 or NEMVE_v1g116282 or NEMVE_v1g137828 or NEMVE_v1g139250 or NEMVE_v1g162356 or NEMVE_v1g183768 or NEMVE_v1g194976 or NEMVE_v1g194978 or NEMVE_v1g204976 or NEMVE_v1g22303 or NEMVE_v1g53017 or NEMVE_v1g80162 or NEMVE_v1g94595

17. Acetyl-CoA:acetyl-CoA C-acetyltransferase, EC 2.3.1.16, 2.3.1.9
   CoA + acetoacetyl-CoA(4-) <-> 2 acetyl-CoA(4-)  (intracellular)
   Genes: NEMVE_v1g169195 or NEMVE_v1g239738

18. UDPgalactose:procollagen-5-hydroxy-L-lysine D-galactosyltransferase, EC 2.4.1.50
   H(+) + UDP + procollagen 5-(D-galactosyloxy)-L-lysine <-> UDP-alpha-D-galactose + a [procollagen]-5-hydroxy-L-lysine  (intracellular)
   Genes: NEMVE_v1g229027

19. 2-Oxoadipate:lipoamde 2-oxidoreductase(decarboxylating and acceptor-succinylating), EC 1.2.4.2
   2 H(+) + 2-oxoadipate(2-) + Enzyme N6-(lipoyl)lysine <-> CO(2) + [Dihydrolipoyllysine-residue succinyltransferase] S-glutaryldihydrolipoyllysine  (intracellular)
   Genes: NEMVE_v1g189628

20. Glutaryl-CoA:dihydrolipoamide S-succinyltransferase, EC 2.3.1.61
   dihydrolipoylprotein + glutaryl-CoA(5-) <-> CoA + [Dihydrolipoyllysine-residue succinyltransferase] S-glutaryldihydrolipoyllysine  (intracellular)
   Genes: NEMVE_v1g228101

21. Glutaryl-CoA:(acceptor) 2,3-oxidoreductase (decarboxylating), EC 1.3.8.6, 1.3.99.7
   CO(2) + crotonoyl-CoA(4-) + a reduced electron-transfer flavoprotein <-> Electron-transferring flavoprotein + glutaryl-CoA(5-)  (intracellular)
   Genes: NEMVE_v1g159736

Genes: NEMVE_v1g200530, NEMVE_v1g108550, NEMVE_v1g195800, NEMVE_v1g169195, NEMVE_v1g239738, NEMVE_v1g165768, NEMVE_v1g235305, NEMVE_v1g167335, NEMVE_v1g243354, NEMVE_v1g192075, NEMVE_v1g154509, NEMVE_v1g170078, NEMVE_v1g175287, NEMVE_v1g179476, NEMVE_v1g235302, NEMVE_v1g122521, NEMVE_v1g116044, NEMVE_v1g116282, NEMVE_v1g137828, NEMVE_v1g139250, NEMVE_v1g162356, NEMVE_v1g183768, NEMVE_v1g194976, NEMVE_v1g194978, NEMVE_v1g204976, NEMVE_v1g22303, NEMVE_v1g53017, NEMVE_v1g80162, NEMVE_v1g94595, NEMVE_v1g229027, NEMVE_v1g234891, NEMVE_v1g189628, NEMVE_v1g159736, NEMVE_v1g228101, NEMVE_v1g179716, NEMVE_v1g118418, NEMVE_v1g125111, NEMVE_v1g170851, NEMVE_v1g235541, NEMVE_v1g237514